# Ubiquinone and other terpenoid-quinone biosynthesis - Microcystis ichthyoblabe
KEGG pathway micd00130
Organism: Microcystis ichthyoblabe (Prokaryotes > Bacteria > Cyanobacteriota > Microcystis)
Genes are placed on KEGG's reference pathway by orthology. The organism may not use every step.
Only part of this genome's gene assignments is listed here.
Class: Metabolism > Metabolism of cofactors and vitamins

[Reactions]
- 2,3-Dimethyl-5-phytylquinol <=> gamma-Tocopherol (R07502, EC 5.5.1.24). Catalysed by tocopherol cyclase: ACQY1Y_05340.
- 2-Methyl-6-phytylquinol <=> delta-Tocopherol (R07503, EC 5.5.1.24). Catalysed by tocopherol cyclase: ACQY1Y_05340.
- 6-Geranylgeranyl-2,3-dimethylbenzene-1,4-diol => gamma-Tocotrienol. gamma-Tocotrienol <=> 6-Geranylgeranyl-2,3-dimethylbenzene-1,4-diol (R10624, EC 5.5.1.24). Catalysed by tocopherol cyclase: ACQY1Y_05340.
- 6-Geranylgeranyl-2-methylbenzene-1,4-diol => delta-Tocotrienol. delta-Tocotrienol <=> 6-Geranylgeranyl-2-methylbenzene-1,4-diol (R10623, EC 5.5.1.24). Catalysed by tocopherol cyclase: ACQY1Y_05340.
- Isochorismate => 2-Succinyl-5-enolpyruvyl-6-hydroxy-3-cyclohexene-1-carboxylate. Isochorismate + 2-Oxoglutarate <=> 2-Succinyl-5-enolpyruvyl-6-hydroxy-3-cyclohexene-1-carboxylate + CO2 (R08165, EC 2.2.1.9). Catalysed by 2-succinyl-5-enolpyruvyl-6-hydroxy-3-cyclohexene-1-carboxylate synthase: menD (ACQY1Y_07750).
- 2-Succinylbenzoyl-CoA <=> 1,4-Dihydroxy-2-naphthoyl-CoA. 2-Succinylbenzoyl-CoA <=> 1,4-Dihydroxy-2-naphthoyl-CoA + H2O (R07263, EC 4.1.3.36). Catalysed by naphthoate synthase: menB (ACQY1Y_13420).
- 2-Carboxy-1,4-naphthoquinone + Phytyl diphosphate => 2-Phytyl-1,4-naphthoquinone. Phytyl diphosphate + 2-Carboxy-1,4-naphthoquinone <=> 2-Phytyl-1,4-naphthoquinone + Diphosphate + CO2 (R12255, EC 2.5.1.130). Catalysed by 2-carboxy-1,4-naphthoquinone phytyltransferase: menA (ACQY1Y_19410).
- Demethylphylloquinol => Phylloquinol. Demethylphylloquinol + S-Adenosyl-L-methionine <=> Phylloquinol + S-Adenosyl-L-homocysteine (R04994, EC 2.1.1.329). Catalysed by demethylphylloquinol methyltransferase: ubiE (ACQY1Y_02820).
- 4-Hydroxybenzoate + all-trans-Polyprenyl diphosphate => 4-Hydroxy-3-polyprenylbenzoate. all-trans-Polyprenyl diphosphate + 4-Hydroxybenzoate <=> 4-Hydroxy-3-polyprenylbenzoate + Diphosphate (R05000, EC 2.5.1.39). Catalysed by 4-hydroxybenzoate polyprenyltransferase: ACQY1Y_20830.
